PpGpp biosynthesis in Winkia neuii

Class: Purine metabolism. Proteins placed by automatic annotation (unreviewed entries).

Sub-pathway: ppGpp from GTP
Step 1 of 2: GTP diphosphokinase (EC 2.7.6.5). Genes: CYJ19_09260 (A0A2I1IL96)
  GTP + ATP = guanosine 3'-diphosphate 5'-triphosphate + AMP [RHEA:22088]
